Organism: Perca flavescens. Proteins placed by automatic annotation (unreviewed entries).

Member: carnitine O-palmitoyltransferase (EC 2.3.1.21). Genes: EPR50_G00162720 (A0A484CQE3), EPR50_G00089880 (A0A484D355)
  (R)-carnitine + hexadecanoyl-CoA = O-hexadecanoyl-(R)-carnitine + CoA [RHEA:12661]
Member: carnitine O-palmitoyltransferase (EC 2.3.1.21); carnitine O-octanoyltransferase (EC 2.3.1.137). Genes: EPR50_G00096030 (A0A484CZ43)
  (R)-carnitine + hexadecanoyl-CoA = O-hexadecanoyl-(R)-carnitine + CoA [RHEA:12661]
  octanoyl-CoA + (R)-carnitine = O-octanoyl-(R)-carnitine + CoA [RHEA:17177]
  4,8-dimethylnonanoyl-CoA + (R)-carnitine = O-4,8-dimethylnonanoyl-(R)-carnitine + CoA [RHEA:44860]
  (5Z)-tetradecenoyl-CoA + (R)-carnitine = O-(5Z)-tetradecenoyl-(R)-carnitine + CoA [RHEA:44852]
  (9Z)-tetradecenoyl-CoA + (R)-carnitine = O-(9Z)-tetradecenoyl-(R)-carnitine + CoA [RHEA:44848]
  (R)-carnitine + (9Z)-octadecenoyl-CoA = O-(9Z)-octadecenoyl-(R)-carnitine + CoA [RHEA:44856]
  decanoyl-CoA + (R)-carnitine = O-decanoyl-(R)-carnitine + CoA [RHEA:44828]
  (R)-carnitine + octadecanoyl-CoA = O-octadecanoyl-(R)-carnitine + CoA [RHEA:44840]
  eicosanoyl-CoA + (R)-carnitine = O-eicosanoyl-(R)-carnitine + CoA [RHEA:44844]
  dodecanoyl-CoA + (R)-carnitine = O-dodecanoyl-R-carnitine + CoA [RHEA:40279]
  tetradecanoyl-CoA + (R)-carnitine = O-tetradecanoyl-(R)-carnitine + CoA [RHEA:44832]
Member: carnitine O-palmitoyltransferase (EC 2.3.1.21). Genes: EPR50_G00085630 (A0A484D259)
  (R)-carnitine + hexadecanoyl-CoA = O-hexadecanoyl-(R)-carnitine + CoA [RHEA:12661]
  4,8-dimethylnonanoyl-CoA + (R)-carnitine = O-4,8-dimethylnonanoyl-(R)-carnitine + CoA [RHEA:44860]
Member: enoyl-CoA hydratase (EC 4.2.1.17); long-chain-3-hydroxyacyl-CoA dehydrogenase (EC 1.1.1.211). Genes: EPR50_G00207220 (A0A484CAN3)
  a (3S)-3-hydroxyacyl-CoA = a (2E)-enoyl-CoA + H2O [RHEA:16105]
  a 4-saturated-(3S)-3-hydroxyacyl-CoA = a (3E)-enoyl-CoA + H2O [RHEA:20724]
  (3S)-hydroxyhexadecanoyl-CoA + NAD(+) = 3-oxohexadecanoyl-CoA + NADH + H(+) [RHEA:31159]
  (3S)-hydroxydecanoyl-CoA + NAD(+) = 3-oxodecanoyl-CoA + NADH + H(+) [RHEA:31187]
  (3S)-hydroxyhexadecanoyl-CoA = (2E)-hexadecenoyl-CoA + H2O [RHEA:31163]
  (3S)-hydroxyoctanoyl-CoA + NAD(+) = 3-oxooctanoyl-CoA + NADH + H(+) [RHEA:31195]
  (3S)-3-hydroxydodecanoyl-CoA = (2E)-dodecenoyl-CoA + H2O [RHEA:31075]
  (3S)-hydroxyoctanoyl-CoA = (2E)-octenoyl-CoA + H2O [RHEA:31199]
  (3S)-hydroxytetradecanoyl-CoA + NAD(+) = 3-oxotetradecanoyl-CoA + NADH + H(+) [RHEA:31167]
  (3S)-3-hydroxydodecanoyl-CoA + NAD(+) = 3-oxododecanoyl-CoA + NADH + H(+) [RHEA:31179]
  1'-[1,2-di-(9Z,12Z-octadecadienoyl)-sn-glycero-3-phospho]-3'-[1-(9Z,12Z-octadecadienoyl)-sn-glycero-3-phospho]-glycerol + hexadecanoyl-CoA = 1'-[1,2-di-(9Z,12Z-octadecadienoyl)-sn-glycero-3-phospho]-3'-[1-(9Z,12Z-octadecadienoyl)-2-hexadecanoyl-sn-glycero-3-phospho]-glycerol + CoA [RHEA:43680]
  1'-[1,2-di-(9Z,12Z-octadecadienoyl)-sn-glycero-3-phospho]-3'-[1-(9Z,12Z-octadecadienoyl)-sn-glycero-3-phospho]-glycerol + (9Z)-octadecenoyl-CoA = 1'-[1,2-di-(9Z,12Z-octadecadienoyl)-sn-glycero-3-phospho]-3'-[1-(9Z,12Z-octadecadienoyl)-2-(9Z-octadecenoyl)-sn-glycero-3-phospho]-glycerol + CoA [RHEA:43676]
  1'-[1,2-di-(9Z,12Z-octadecadienoyl)-sn-glycero-3-phospho]-3'-[1-(9Z,12Z-octadecadienoyl)-sn-glycero-3-phospho]-glycerol + (9Z,12Z)-octadecadienoyl-CoA = 1',3'-bis-[1,2-di-(9Z,12Z-octadecadienoyl)-sn-glycero-3-phospho]-glycerol + CoA [RHEA:43672]
  a long-chain (3S)-3-hydroxy fatty acyl-CoA + NAD(+) = a long-chain 3-oxo-fatty acyl-CoA + NADH + H(+) [RHEA:52656]
Member: enoyl-CoA hydratase (EC 4.2.1.17); long-chain-3-hydroxyacyl-CoA dehydrogenase (EC 1.1.1.211). Genes: EPR50_G00190470 (A0A484CFU2)
  a (3S)-3-hydroxyacyl-CoA = a (2E)-enoyl-CoA + H2O [RHEA:16105]
  a 4-saturated-(3S)-3-hydroxyacyl-CoA = a (3E)-enoyl-CoA + H2O [RHEA:20724]
  (3S)-hydroxyhexadecanoyl-CoA + NAD(+) = 3-oxohexadecanoyl-CoA + NADH + H(+) [RHEA:31159]
  (3S)-hydroxydecanoyl-CoA + NAD(+) = 3-oxodecanoyl-CoA + NADH + H(+) [RHEA:31187]
  (3S)-hydroxyhexadecanoyl-CoA = (2E)-hexadecenoyl-CoA + H2O [RHEA:31163]
  (3S)-hydroxyoctanoyl-CoA + NAD(+) = 3-oxooctanoyl-CoA + NADH + H(+) [RHEA:31195]
  (3S)-hydroxyoctanoyl-CoA = (2E)-octenoyl-CoA + H2O [RHEA:31199]
  (3S)-3-hydroxydodecanoyl-CoA = (2E)-dodecenoyl-CoA + H2O [RHEA:31075]
  (3S)-hydroxytetradecanoyl-CoA + NAD(+) = 3-oxotetradecanoyl-CoA + NADH + H(+) [RHEA:31167]
  (3S)-3-hydroxydodecanoyl-CoA + NAD(+) = 3-oxododecanoyl-CoA + NADH + H(+) [RHEA:31179]
  1'-[1,2-di-(9Z,12Z-octadecadienoyl)-sn-glycero-3-phospho]-3'-[1-(9Z,12Z-octadecadienoyl)-sn-glycero-3-phospho]-glycerol + hexadecanoyl-CoA = 1'-[1,2-di-(9Z,12Z-octadecadienoyl)-sn-glycero-3-phospho]-3'-[1-(9Z,12Z-octadecadienoyl)-2-hexadecanoyl-sn-glycero-3-phospho]-glycerol + CoA [RHEA:43680]
  1'-[1,2-di-(9Z,12Z-octadecadienoyl)-sn-glycero-3-phospho]-3'-[1-(9Z,12Z-octadecadienoyl)-sn-glycero-3-phospho]-glycerol + (9Z)-octadecenoyl-CoA = 1'-[1,2-di-(9Z,12Z-octadecadienoyl)-sn-glycero-3-phospho]-3'-[1-(9Z,12Z-octadecadienoyl)-2-(9Z-octadecenoyl)-sn-glycero-3-phospho]-glycerol + CoA [RHEA:43676]
  a long-chain (3S)-3-hydroxy fatty acyl-CoA + NAD(+) = a long-chain 3-oxo-fatty acyl-CoA + NADH + H(+) [RHEA:52656]
  1'-[1,2-di-(9Z,12Z-octadecadienoyl)-sn-glycero-3-phospho]-3'-[1-(9Z,12Z-octadecadienoyl)-sn-glycero-3-phospho]-glycerol + (9Z,12Z)-octadecadienoyl-CoA = 1',3'-bis-[1,2-di-(9Z,12Z-octadecadienoyl)-sn-glycero-3-phospho]-glycerol + CoA [RHEA:43672]
Member: carnitine O-octanoyltransferase (EC 2.3.1.137). Genes: EPR50_G00064790 (A0A484D8H0)
  octanoyl-CoA + (R)-carnitine = O-octanoyl-(R)-carnitine + CoA [RHEA:17177]
  4,8-dimethylnonanoyl-CoA + (R)-carnitine = O-4,8-dimethylnonanoyl-(R)-carnitine + CoA [RHEA:44860]
Member: 3-hydroxyacyl-CoA dehydrogenase (EC 1.1.1.35); enoyl-CoA hydratase (EC 4.2.1.17); Delta(3)-Delta(2)-enoyl-CoA isomerase (EC 5.3.3.8). Genes: EPR50_G00119020 (A0A484CVY3)
  a (3S)-3-hydroxyacyl-CoA + NAD(+) = a 3-oxoacyl-CoA + NADH + H(+) [RHEA:22432]
  a 4-saturated-(3S)-3-hydroxyacyl-CoA = a (3E)-enoyl-CoA + H2O [RHEA:20724]
  a (3E)-enoyl-CoA = a 4-saturated (2E)-enoyl-CoA [RHEA:45228]
  a (3Z)-enoyl-CoA = a 4-saturated (2E)-enoyl-CoA [RHEA:45900]
  (3S)-hydroxyhexadecanoyl-CoA + NAD(+) = 3-oxohexadecanoyl-CoA + NADH + H(+) [RHEA:31159]
  (3S)-hydroxyhexanoyl-CoA = (2E)-hexenoyl-CoA + H2O [RHEA:30547]
  (3S)-hydroxydecanoyl-CoA = (2E)-decenoyl-CoA + H2O [RHEA:31191]
  (3S)-hydroxydecanoyl-CoA + NAD(+) = 3-oxodecanoyl-CoA + NADH + H(+) [RHEA:31187]
  (3E)-decenoyl-CoA = (2E)-decenoyl-CoA [RHEA:45752]
  (3E)-hexenoyl-CoA = (2E)-hexenoyl-CoA [RHEA:45736]
  (3S)-hydroxyhexadecanoyl-CoA = (2E)-hexadecenoyl-CoA + H2O [RHEA:31163]
  (3E,5Z)-octadienoyl-CoA = (2E,5Z)-octadienoyl-CoA [RHEA:49932]
  (3Z)-hexenoyl-CoA = (2E)-hexenoyl-CoA [RHEA:45748]
  (3E,5Z)-tetradecadienoyl-CoA = (2E,5Z)-tetradecadienoyl-CoA [RHEA:47464]
  (3S)-hydroxyhexadecanedioyl-CoA + NAD(+) = 3-oxohexadecanedioyl-CoA + NADH + H(+) [RHEA:40267]
  (2S,3S)-3-hydroxy-2-methylbutanoyl-CoA = (2E)-2-methylbut-2-enoyl-CoA + H2O [RHEA:31119]
  (2E)-hexadecenedioyl-CoA + H2O = (3S)-hydroxyhexadecanedioyl-CoA [RHEA:40259]
Member. Genes: EPR50_G00030580 (A0A484DIU0)
  (3E,5Z)-octadienoyl-CoA = (2E,4E)-octadienoyl-CoA [RHEA:45244]
  (3E,5Z,8Z,11Z,14Z)-eicosapentaenoyl-CoA = (2E,4E,8Z,11Z,14Z)-eicosapentaenoyl-CoA [RHEA:45224]
Other members. Genes: EPR50_G00052350 (A0A484DCS4)

Pathway: fatty acid beta-oxidation (lipid metabolism) in Perca flavescens.
